A KEGG organism pathway
Organism: Campylobacter lanienae (Prokaryotes > Bacteria > Campylobacterota > Campylobacter)
Genes are placed on KEGG's reference pathway by orthology. The organism may not use every step.

## Interactions and regulation (reference wiring, genes placed by orthology)
- moaD activates moaE.
- thiS activates thiF.

## Genes
- iscS (CLAN_0038): cysteine desulfurase/aminotransferase (IscS/NifS) [K04487; EC 2.8.1.7]
- mnmA (CLAN_0328): tRNA U34 2-thiouridylase [K00566; EC 2.8.1.13]
- CLAN_0455: putative tRNA(5-methylaminomethyl-2-thiouridylate) methyltransferase [K00566; EC 2.8.1.13]
- moaE (CLAN_1504): molybdopterin synthase, large subunit [K03635; EC 2.8.1.12]
- moaA (CLAN_1377): molybdenum cofactor biosynthesis protein A [K03639; EC 4.1.99.22]
- moaD (CLAN_1503): molybdopterin synthase, small subunit [K03636]
- moaC (CLAN_1537): molybdenum cofactor biosynthesis protein C [K03637; EC 4.6.1.17]
- mogA (CLAN_0789): molybdopterin adenylyltransferase [K03831; EC 2.7.7.75]
- thiS (CLAN_1339): thiamin biosynthesis protein [K03154]
- thiF (CLAN_0984): ThiS adenylyltransferase [K03148; EC 2.7.7.73]

This pathway is Sulfur relay system - Campylobacter lanienae.
KEGG pathway clx04122
Class: Genetic Information Processing > Folding, sorting and degradation
